One subsystem of EMBL GEMs Curtobacterium pusillum AA3, a genome-scale metabolic model of Curtobacterium pusillum AA3: 3 reactions and 4 genes.
The model file names no subsystems; reactions are grouped by the subsystem or pathway that their identifiers have in BiGG, VMH, KEGG or MetaCyc, so a group may be only a fragment of its pathway.

reaction | equation | compartment | EC | gene rule | PMID
Acyl-CoA dehydrogenase (butanoyl-CoA) | Crotonoyl-CoA + H+ + NADH -> Butanoyl-CoA + NAD+ | cytosol | 1.3.99.2 | WP_079236081.1 or WP_099051979.1 | -
Acyl-CoA dehydrogenase (hexanoyl-CoA) | H+ + Trans-Hex-2-enoyl-CoA + NADH -> Hexanoyl-CoA (n-C6:0CoA) + NAD+ | cytosol | 1.3.1.44 | WP_079236081.1 or WP_099051979.1 | -
Fatty acid  CoA ligase  tetradecanoate | ATP + CoA + Tetradecanoate (n-C14:0) -> AMP + Diphosphate + Tetradecanoyl-CoA (n-C14:0CoA) | cytosol | - | WP_079236941.1 or WP_079238498.1 | -

Subsystem: Fatty Acid Degradation